Organism: Aciduliprofundum boonei T469. Proteins placed by automatic annotation (unreviewed entries).

Sub-pathway: isocitrate from oxaloacetate
Step 1 of 2: citrate synthase (unknown stereospecificity) (EC 2.3.3.16); citrate (Si)-synthase (EC 2.3.3.1). Genes: Aboo_1467 (B5ICW7)
  oxaloacetate + acetyl-CoA + H2O = citrate + CoA + H(+) [RHEA:16845]

Sub-pathway: succinate from succinyl-CoA (ligase route)
Step 1 of 1: succinate--CoA ligase (ADP-forming) (EC 6.2.1.5); succinate--CoA ligase (GDP-forming) (EC 6.2.1.4). Genes: sucC (Aboo_0986, D3T9L6), sucD (Aboo_0987, D3T9L7)
  succinate + ATP + CoA = succinyl-CoA + ADP + phosphate [RHEA:17661]
  GTP + succinate + CoA = succinyl-CoA + GDP + phosphate [RHEA:22120]

Pathway: tricarboxylic acid cycle (carbohydrate metabolism) in Aciduliprofundum boonei T469.
